D-Amino acid metabolism - Methanogenium organophilum
KEGG pathway mou00470
Organism: Methanogenium organophilum (Prokaryotes > Archaea > Methanobacteriota > Methanogenium)
Genes are placed on KEGG's reference pathway by orthology. The organism may not use every step.
Class: Metabolism > Metabolism of other amino acids

Reactions
- D-Glutamine => D-Glutamate. D-Glutamine + H2O <=> D-Glutamate + Ammonia (R01579, EC 3.5.1.2). Catalysed by phosphoribosylformylglycinamidine synthase subunit PurQ / glutaminase: purQ (OU421_00060).
- LL-2,6-Diaminoheptanedioate <=> meso-2,6-Diaminoheptanedioate (R02735, EC 5.1.1.7). Catalysed by diaminopimelate epimerase: dapF (OU421_09535).
- meso-2,6-Diaminoheptanedioate => L-Lysine. meso-2,6-Diaminoheptanedioate <=> L-Lysine + CO2 (R00451, EC 4.1.1.20). Catalysed by diaminopimelate decarboxylase: lysA (OU421_00125).
